COPB2: predicted functional interactions
Reactome functional interaction network. Organism: Homo sapiens.

COPB2 has a predicted functional interaction (classifier score) with ARF5 (0.93), BCAP31 (0.88), ERGIC1 (0.88), GOLPH3 (0.92), GOLPH3L (0.92), LMAN1 (0.95), LMAN2 (0.89), NSF (0.92), RER1 (0.93), RIN3 (0.89), SCFD1 (0.96), SCYL1 (0.93), SEC23A (0.90), SEC23B (0.93), SEC62 (0.90), STX6 (0.89), TMED5 (0.90), UVRAG (0.89), XPO1 (0.89).